Lipid A biosynthesis in Pigmentibacter JX0631

Genome GCF_029873255.1 (Bdellovibrionota); 9 of 9 orthologous groups present.

- LpxA, Acyl-[acyl carrier protein]--UDP-N-acetylglucosamine O-acyltransferase (COG1043; EC 2.3.1.129): QEJ31_RS06075 (WP_280592896.1, 273 aa)
  a (3R)-hydroxyacyl-[ACP] + UDP-N-acetyl-alpha-D-glucosamine = a UDP-3-O-[(3R)-3-hydroxyacyl]-N-acetyl-alpha-D-glucosamine + holo-[ACP]
- LpxC, UDP-3-O-acyl-N-acetylglucosamine deacetylase (COG0774; EC 3.5.1.108): QEJ31_RS06980 (WP_280593066.1, 321 aa)
  a UDP-3-O-[(3R)-3-hydroxyacyl]-N-acetyl-alpha-D-glucosamine + H2O = a UDP-3-O-[(3R)-3-hydroxyacyl]-alpha-D-glucosamine + acetate
- LpxD, UDP-3-O-[3-hydroxymyristoyl] glucosamine N-acyltransferase (COG1044; EC 2.3.1.191): QEJ31_RS06065 (WP_280592894.1, 334 aa)
  a UDP-3-O-[(3R)-3-hydroxyacyl]-alpha-D-glucosamine + a (3R)-hydroxyacyl-[ACP] = a UDP-2-N,3-O-bis[(3R)-3-hydroxyacyl]-alpha-D-glucosamine + holo-[ACP] + H(+)
- LpxB, Lipid A disaccharide synthetase (COG0763; EC 2.4.1.182): QEJ31_RS06080 (WP_280592897.1, 409 aa)
  a lipid X + a UDP-2-N,3-O-bis[(3R)-3-hydroxyacyl]-alpha-D-glucosamine = a lipid A disaccharide + UDP + H(+)
- LpxK, Tetraacyldisaccharide-1-P 4'-kinase (Lipid A 4'-kinase) (COG1663; EC 2.7.1.130): QEJ31_RS06090 (WP_280592899.1, 404 aa)
  a lipid A disaccharide + ATP = a lipid IVA + ADP + H(+)
- KdsA, 3-deoxy-D-manno-octulosonic acid (KDO) 8-phosphate synthase (COG2877; EC 2.5.1.55): QEJ31_RS13775 (WP_280590985.1, 277 aa), QEJ31_RS13780 (WP_280590987.1, 228 aa)
  D-arabinose 5-phosphate + phosphoenolpyruvate + H2O = 3-deoxy-alpha-D-manno-2-octulosonate-8-phosphate + phosphate
- KdsB, CMP-2-keto-3-deoxyoctulosonic acid synthetase (COG1212; EC 2.7.7.38): QEJ31_RS03700 (WP_280592451.1, 281 aa)
  3-deoxy-alpha-D-manno-oct-2-ulosonate + CTP = CMP-3-deoxy-beta-D-manno-octulosonate + diphosphate
- KdtA, 3-deoxy-D-manno-octulosonic-acid transferase (COG1519; EC 2.4.99.12;EC 2.4.99.13): QEJ31_RS07330 (WP_280593132.1, 494 aa)
  a lipid IVA + CMP-3-deoxy-beta-D-manno-octulosonate = an alpha-Kdo-(2->6)-lipid IVA + CMP + H(+); an alpha-Kdo-(2->6)-lipid IVA + CMP-3-deoxy-beta-D-manno-octulosonate = an alpha-Kdo-(2->4)-alpha-Kdo-(2->6)-lipid IVA + CMP + H(+)
- LpxP, Palmitoleoyl-ACP: Kdo2-lipid-IV acyltransferase (COG1560; EC 2.3.1.242): QEJ31_RS00445 (WP_280591751.1, 286 aa), QEJ31_RS01845 (WP_280592087.1, 327 aa)
  (9Z)-hexadecenoyl-[ACP] + alpha-Kdo-(2->4)-alpha-Kdo-(2->6)-lipid IVA (E. coli) = (9Z)-hexadecenoyl-(Kdo)2-lipid IVA (E. coli) + holo-[ACP]
